Mannose type O-glycan biosynthesis - Corynebacterium uberis
KEGG pathway cuw00515
Organism: Corynebacterium uberis (Prokaryotes > Bacteria > Actinomycetota > Corynebacterium)
Derived from the reference map by orthology, which does not show that the pathway is active here.
Only part of this genome's gene assignments is listed here.
Class: Metabolism > Glycan biosynthesis and metabolism

Reactions:
* Dolichyl phosphate D-mannose + [Protein]-L-serine => (Man)1 (Ser/Thr)1. Dolichyl phosphate D-mannose + [Protein]-L-serine <=> Dolichyl phosphate + G13027 (R07620, EC 2.4.1.109). Catalysed by dolichyl-phosphate-mannose-protein mannosyltransferase: LH390_03405.
